One subsystem of AGORA2 Delftia acidovorans CCUG 15835, a genome-scale metabolic model of Delftia acidovorans CCUG 15835, version 2.01: 160 reactions and 99 genes (part 2 of 2).

- 8-methyl-nonanoyl-ACP + proton + Malonyl-[acyl-carrier protein] => 10-methyl-3-oxo-undecanoyl-ACP + acyl carrier protein + Carbon dioxide in the cytosol. 8-methyl-nonanoyl-ACPmalonyl-[acyl-carrier-protein] C-acyltransferase (decarboxylating) (EC 2.3.1.41), encoded by (HMPREF9702_RS29365 or HMPREF9702_RS29360 or HMPREF9702_RS02590) and (HMPREF9702_RS02570 or HMPREF9702_RS17825).
- 10-methyl-3-oxo-undecanoyl-ACP + proton + Nicotinamide adenine dinucleotide phosphate - reduced <=> 10-methyl-3-hydroxy-undecanoyl-ACP + Nicotinamide adenine dinucleotide phosphate in the cytosol. 10-methyl-3-oxo-undecanoyl-ACPNADP+ oxidoreductase (EC 1.1.1.100), encoded by HMPREF9702_RS27480 or HMPREF9702_RS01875 or HMPREF9702_RS22985 or HMPREF9702_RS13115 or HMPREF9702_RS06290 or HMPREF9702_RS29035 or HMPREF9702_RS12045 or HMPREF9702_RS26780 or HMPREF9702_RS26630 or HMPREF9702_RS23550 or HMPREF9702_RS10705 or HMPREF9702_RS21325 or HMPREF9702_RS26820 or HMPREF9702_RS26665 or HMPREF9702_RS21335 or HMPREF9702_RS02580.
- Acetyl-ACP + proton + Malonyl-[acyl-carrier protein] => acyl carrier protein + Acetoacetyl-ACP + Carbon dioxide in the cytosol. beta-ketoacyl-ACP synthase (EC 2.3.1.41), encoded by ((HMPREF9702_RS17825 or HMPREF9702_RS02570) and (HMPREF9702_RS29365 or HMPREF9702_RS29360 or HMPREF9702_RS02590)) or HMPREF9702_RS19680.
- Acetoacetyl-ACP + proton + Nicotinamide adenine dinucleotide phosphate - reduced <=> (3R)-3-Hydroxyacyl-[acyl-carrier protein] + Nicotinamide adenine dinucleotide phosphate in the cytosol. 3-oxoacyl-[acyl-carrier-protein] reductase (n-C4:0) (EC 1.1.1.100), encoded by (HMPREF9702_RS26665 or HMPREF9702_RS21335 or HMPREF9702_RS02580 or HMPREF9702_RS26780 or HMPREF9702_RS26630 or HMPREF9702_RS23550 or HMPREF9702_RS10705 or HMPREF9702_RS21325 or HMPREF9702_RS26820 or HMPREF9702_RS12045 or HMPREF9702_RS27480 or HMPREF9702_RS01875 or HMPREF9702_RS22985 or HMPREF9702_RS06290 or HMPREF9702_RS13115 or HMPREF9702_RS29035) or WP_016451176.1.
- proton + Nicotinamide adenine dinucleotide phosphate - reduced + trans-Dec-2-enoyl-[acyl-carrier protein] => Decanoyl-ACP (n-C10:0ACP) + Nicotinamide adenine dinucleotide phosphate in the cytosol. enoyl-[acyl-carrier-protein] reductase (NADPH) (n-C10:0) (EC 1.3.1.10), encoded by HMPREF9702_RS09685.
- 10-methyl-trans-undec-2-enoyl-ACP + proton + Nicotinamide adenine dinucleotide phosphate - reduced => 10-methyl-undecanoyl-ACP + Nicotinamide adenine dinucleotide phosphate in the cytosol. 10mtundec2eACP[c][e]:nad[c]P+ oxidoreductase (A-specific) (EC 1.3.1.10), encoded by HMPREF9702_RS09685.
- 10-methyl-trans-undec-2-enoyl-ACP + proton + Nicotinamide adenine dinucleotide - reduced => 10-methyl-undecanoyl-ACP + Nicotinamide adenine dinucleotide in the cytosol. 10-methyl-trans-undec-2-enoyl-ACPNAD+ oxidoreductase (A-specific) (EC 1.3.1.9), encoded by HMPREF9702_RS12200 or HMPREF9702_RS25645.
- proton + Nicotinamide adenine dinucleotide - reduced + trans-Dodec-2-enoyl-[acyl-carrier protein] => Dodecanoyl-ACP (n-C12:0ACP) + Nicotinamide adenine dinucleotide in the cytosol. enoyl-[acyl-carrier-protein] reductase (NADH) (n-C12:0) (EC 1.3.1.9), encoded by HMPREF9702_RS12200 or HMPREF9702_RS25645.
- proton + Nicotinamide adenine dinucleotide phosphate - reduced + trans-Dodec-2-enoyl-[acyl-carrier protein] => Dodecanoyl-ACP (n-C12:0ACP) + Nicotinamide adenine dinucleotide phosphate in the cytosol. enoyl-[acyl-carrier-protein] reductase (NADPH) (n-C12:0) (EC 1.3.1.10), encoded by HMPREF9702_RS09685.
- 12-methyl-trans-tridec-2-enoyl-ACP + proton + Nicotinamide adenine dinucleotide phosphate - reduced => 12-methyl-tridecanoyl-ACP + Nicotinamide adenine dinucleotide phosphate in the cytosol. 12mttritec2eACP[c][e]:nad[c]P+ oxidoreductase (A-specific) (EC 1.3.1.10), encoded by HMPREF9702_RS09685.
- 12-methyl-trans-tridec-2-enoyl-ACP + proton + Nicotinamide adenine dinucleotide - reduced => 12-methyl-tridecanoyl-ACP + Nicotinamide adenine dinucleotide in the cytosol. 12-methyl-trans-tridec-2-enoyl-ACPNAD+ oxidoreductase (A-specific) (EC 1.3.1.9), encoded by HMPREF9702_RS12200 or HMPREF9702_RS25645.
- proton + Nicotinamide adenine dinucleotide - reduced + trans-Tetradec-2-enoyl-[acyl-carrier protein] => Myristoyl-ACP (n-C14:0ACP) + Nicotinamide adenine dinucleotide in the cytosol. enoyl-[acyl-carrier-protein] reductase (NADH) (n-C14:0) (EC 1.3.1.9), encoded by HMPREF9702_RS12200 or HMPREF9702_RS25645.
- proton + Nicotinamide adenine dinucleotide phosphate - reduced + trans-Tetradec-2-enoyl-[acyl-carrier protein] => Myristoyl-ACP (n-C14:0ACP) + Nicotinamide adenine dinucleotide phosphate in the cytosol. enoyl-[acyl-carrier-protein] reductase (NADPH) (n-C14:0) (EC 1.3.1.10), encoded by HMPREF9702_RS09685.
- 14-methyl-trans-pentadec-2-enoyl-ACP + proton + Nicotinamide adenine dinucleotide phosphate - reduced => 14-methyl-pentadecanoyl-ACP + Nicotinamide adenine dinucleotide phosphate in the cytosol. 14mtpentdec2eACP[c][e]:nad[c]P+ oxidoreductase (A-specific) (EC 1.3.1.10), encoded by HMPREF9702_RS09685.
- 14-methyl-trans-pentadec-2-enoyl-ACP + proton + Nicotinamide adenine dinucleotide - reduced => 14-methyl-pentadecanoyl-ACP + Nicotinamide adenine dinucleotide in the cytosol. 14-methyl-trans-pentadec-2-enoyl-ACPNAD+ oxidoreductase (A-specific) (EC 1.3.1.9), encoded by HMPREF9702_RS12200 or HMPREF9702_RS25645.
- proton + Nicotinamide adenine dinucleotide - reduced + trans-Hexadec-2-enoyl-[acyl-carrier protein] => Nicotinamide adenine dinucleotide + Palmitoyl-ACP (n-C16:0ACP) in the cytosol. enoyl-[acyl-carrier-protein] reductase (NADH) (n-C16:0) (EC 1.3.1.9), encoded by HMPREF9702_RS25645 or HMPREF9702_RS12200.
- proton + Nicotinamide adenine dinucleotide phosphate - reduced + trans-Hexadec-2-enoyl-[acyl-carrier protein] => Nicotinamide adenine dinucleotide phosphate + Palmitoyl-ACP (n-C16:0ACP) in the cytosol. enoyl-[acyl-carrier-protein] reductase (NADPH) (n-C16:0) (EC 1.3.1.10), encoded by HMPREF9702_RS09685.
- proton + Nicotinamide adenine dinucleotide - reduced + trans-octadec-2-enoyl-[acyl-carrier protein] => Nicotinamide adenine dinucleotide + Octadecanoyl-ACP (n-C18:0ACP) in the cytosol. enoyl-[acyl-carrier-protein] reductase (NADH) (n-C18:0) (EC 1.3.1.9), encoded by HMPREF9702_RS25645 or HMPREF9702_RS12200.
- proton + Nicotinamide adenine dinucleotide phosphate - reduced + trans-octadec-2-enoyl-[acyl-carrier protein] => Nicotinamide adenine dinucleotide phosphate + Octadecanoyl-ACP (n-C18:0ACP) in the cytosol. enoyl-[acyl-carrier-protein] reductase (NADPH) (n-C18:0) (EC 1.3.1.10), encoded by HMPREF9702_RS09685.
- But-2-enoyl-[acyl-carrier protein] + proton + Nicotinamide adenine dinucleotide - reduced => Butyryl-ACP (n-C4:0ACP) + Nicotinamide adenine dinucleotide in the cytosol. enoyl-[acyl-carrier-protein] reductase (NADH) (n-C4:0) (EC 1.3.1.9), encoded by HMPREF9702_RS12200 or HMPREF9702_RS25645.
- But-2-enoyl-[acyl-carrier protein] + proton + Nicotinamide adenine dinucleotide phosphate - reduced => Butyryl-ACP (n-C4:0ACP) + Nicotinamide adenine dinucleotide phosphate in the cytosol. enoyl-[acyl-carrier-protein] reductase (NADPH) (n-C4:0) (EC 1.3.1.10), encoded by HMPREF9702_RS09685.
- 4-methyl-trans-pent-2-enoyl-ACP + proton + Nicotinamide adenine dinucleotide phosphate - reduced => 4-methyl-pentanoyl-ACP + Nicotinamide adenine dinucleotide phosphate in the cytosol. 4mtpent2eACP[c][e]:nad[c]P+ oxidoreductase (A-specific) (EC 1.3.1.10), encoded by HMPREF9702_RS09685.
- 4-methyl-trans-pent-2-enoyl-ACP + proton + Nicotinamide adenine dinucleotide - reduced => 4-methyl-pentanoyl-ACP + Nicotinamide adenine dinucleotide in the cytosol. 4-methyl-trans-pent-2-enoyl-ACPNAD+ oxidoreductase (A-specific) (EC 1.3.1.9), encoded by HMPREF9702_RS25645 or HMPREF9702_RS12200.
- proton + Nicotinamide adenine dinucleotide - reduced + trans-Hex-2-enoyl-[acyl-carrier protein] => Hexanoyl-ACP (n-C6:0ACP) + Nicotinamide adenine dinucleotide in the cytosol. enoyl-[acyl-carrier-protein] reductase (NADH) (n-C6:0) (EC 1.3.1.9), encoded by HMPREF9702_RS25645 or HMPREF9702_RS12200.
- proton + Nicotinamide adenine dinucleotide phosphate - reduced + trans-Hex-2-enoyl-[acyl-carrier protein] => Hexanoyl-ACP (n-C6:0ACP) + Nicotinamide adenine dinucleotide phosphate in the cytosol. enoyl-[acyl-carrier-protein] reductase (NADPH) (n-C6:0) (EC 1.3.1.10), encoded by HMPREF9702_RS09685.
- 6-methyl-trans-hept-2-enoyl-ACP + proton + Nicotinamide adenine dinucleotide phosphate - reduced => 6-methyl-heptanoyl-ACP + Nicotinamide adenine dinucleotide phosphate in the cytosol. 6mthept2eACP[c][e]:nad[c]P+ oxidoreductase (A-specific) (EC 1.3.1.10), encoded by HMPREF9702_RS09685.
- 6-methyl-trans-hept-2-enoyl-ACP + proton + Nicotinamide adenine dinucleotide - reduced => 6-methyl-heptanoyl-ACP + Nicotinamide adenine dinucleotide in the cytosol. 6-methyl-trans-hept-2-enoyl-ACPNAD+ oxidoreductase (A-specific) (EC 1.3.1.9), encoded by HMPREF9702_RS25645 or HMPREF9702_RS12200.
- proton + Nicotinamide adenine dinucleotide - reduced + trans-Oct-2-enoyl-[acyl-carrier protein] => Nicotinamide adenine dinucleotide + Octanoyl-ACP (n-C8:0ACP) in the cytosol. enoyl-[acyl-carrier-protein] reductase (NADH) (n-C8:0) (EC 1.3.1.9), encoded by HMPREF9702_RS12200 or HMPREF9702_RS25645.
- proton + Nicotinamide adenine dinucleotide phosphate - reduced + trans-Oct-2-enoyl-[acyl-carrier protein] => Nicotinamide adenine dinucleotide phosphate + Octanoyl-ACP (n-C8:0ACP) in the cytosol. enoyl-[acyl-carrier-protein] reductase (NADPH) (n-C8:0) (EC 1.3.1.10), encoded by HMPREF9702_RS09685.
- 8-methyl-trans-non-2-enoyl-ACP + proton + Nicotinamide adenine dinucleotide phosphate - reduced => 8-methyl-nonanoyl-ACP + Nicotinamide adenine dinucleotide phosphate in the cytosol. 8mtnon2eACP[c][e]:nad[c]P+ oxidoreductase (A-specific) (EC 1.3.1.10), encoded by HMPREF9702_RS09685.
- 8-methyl-trans-non-2-enoyl-ACP + proton + Nicotinamide adenine dinucleotide - reduced => 8-methyl-nonanoyl-ACP + Nicotinamide adenine dinucleotide in the cytosol. 8-methyl-trans-non-2-enoyl-ACPNAD+ oxidoreductase (A-specific) (EC 1.3.1.9), encoded by HMPREF9702_RS12200 or HMPREF9702_RS25645.
- 2-Methylprop-2-enoyl-CoA + Water => (S)-3-Hydroxyisobutyryl-CoA in the cytosol. 3-hydroxyacyl-CoA dehydratase (3-hydroxyisobutyryl-CoA) (EC 4.2.1.17), encoded by HMPREF9702_RS12410 or (HMPREF9702_RS19350 or WP_013800319.1 or HMPREF9702_RS04890 or HMPREF9702_RS30505 or HMPREF9702_RS10785 or HMPREF9702_RS18115 or HMPREF9702_RS23890 or HMPREF9702_RS22745 or HMPREF9702_RS19330 or HMPREF9702_RS19070 or HMPREF9702_RS24730 or HMPREF9702_RS19090 or WP_012202133.1 or WP_012206272.1 or HMPREF9702_RS24440 or WP_016447972.1 or HMPREF9702_RS25540 or HMPREF9702_RS10735 or WP_013804147.1 or HMPREF9702_RS29225 or HMPREF9702_RS20075 or HMPREF9702_RS26660).
- (R)-3-hydroxybutanoyl-CoA(4-) <=> crotonoyl-CoA(4-) + Water in the cytosol. 3-hydroxyacyl-CoA ((R)-3-hydroxybutanoyl-CoA) (EC 4.2.1.55), encoded by HMPREF9702_RS13080.
- (S)-3-hydroxybutanoyl-CoA(4-) <=> crotonoyl-CoA(4-) + Water in the cytosol. 3-hydroxyacyl-CoA dehydratase (3-hydroxybutanoyl-CoA) (EC 4.2.1.17), encoded by HMPREF9702_RS04890 or WP_013800319.1 or HMPREF9702_RS19350 or HMPREF9702_RS19070 or HMPREF9702_RS23890 or HMPREF9702_RS22745 or HMPREF9702_RS18115 or HMPREF9702_RS19330 or HMPREF9702_RS10785 or HMPREF9702_RS30505 or WP_012202133.1 or HMPREF9702_RS19090 or HMPREF9702_RS24730 or WP_012206272.1 or WP_016447972.1 or HMPREF9702_RS24440 or HMPREF9702_RS10735 or HMPREF9702_RS25540 or HMPREF9702_RS26660 or HMPREF9702_RS20075 or WP_013804147.1 or HMPREF9702_RS29225.
- 2-methylcrotonoyl-CoA(4-) + Water <=> (2S,3S)-3-hydroxy-2-methylbutanoyl-CoA(4-) in the cytosol. 2-Methylprop-2-enoyl-CoA (2-Methylbut-2-enoyl-CoA) (EC 4.2.1.17), encoded by WP_012202133.1 or HMPREF9702_RS19090 or HMPREF9702_RS24730 or WP_012206272.1 or HMPREF9702_RS04890 or HMPREF9702_RS19350 or WP_013800319.1 or HMPREF9702_RS23890 or HMPREF9702_RS18115 or HMPREF9702_RS22745 or HMPREF9702_RS19330 or HMPREF9702_RS19070 or HMPREF9702_RS30505 or HMPREF9702_RS10785 or HMPREF9702_RS26660 or WP_013804147.1 or HMPREF9702_RS29225 or HMPREF9702_RS20075 or WP_016447972.1 or HMPREF9702_RS24440 or HMPREF9702_RS10735 or HMPREF9702_RS25540.
- (2S,3S)-3-hydroxy-2-methylbutanoyl-CoA(4-) + Nicotinamide adenine dinucleotide <=> 2-methylacetoacetyl-CoA(4-) + proton + Nicotinamide adenine dinucleotide - reduced in the cytosol. 3-hydroxyacyl-CoA dehydrogenase (2-Methylacetoacetyl-CoA) (EC 1.1.1.35), encoded by (unknown gene and (HMPREF9702_RS18135 or HMPREF9702_RS29410 or WP_016452907.1 or HMPREF9702_RS19350 or HMPREF9702_RS22325 or WP_016451809.1 or WP_016451777.1 or HMPREF9702_RS19090 or HMPREF9702_RS29225)) or (HMPREF9702_RS18135 or HMPREF9702_RS22325 or HMPREF9702_RS19350 or WP_016452907.1 or HMPREF9702_RS29410 or WP_016451809.1 or HMPREF9702_RS29225 or WP_016451777.1 or HMPREF9702_RS19090).
- ATP + Coenzyme A + tetradecanoate (n-C14:0) => AMP + Diphosphate + Tetradecanoyl-CoA (n-C14:0CoA) in the cytosol. Fatty-Acid- Coenzyme A Ligase (Tetradecanoate) (EC 6.2.1.3), encoded by HMPREF9702_RS24285 or HMPREF9702_RS12390 or WP_016451850.1 or HMPREF9702_RS20275 or HMPREF9702_RS06380 or HMPREF9702_RS04870 or HMPREF9702_RS30250 or HMPREF9702_RS12970 or HMPREF9702_RS26785 or HMPREF9702_RS20750 or HMPREF9702_RS19725 or HMPREF9702_RS26830 or HMPREF9702_RS07200 or HMPREF9702_RS08075 or HMPREF9702_RS23825 or HMPREF9702_RS21400 or HMPREF9702_RS22670 or WP_016449826.1 or HMPREF9702_RS30440 or HMPREF9702_RS24695 or HMPREF9702_RS07740 or HMPREF9702_RS24725 or HMPREF9702_RS26650 or HMPREF9702_RS06685 or HMPREF9702_RS22335 or HMPREF9702_RS24885 or HMPREF9702_RS23940.
- ATP + Coenzyme A + Hexadecanoate (n-C16:0) => AMP + Palmitoyl-CoA (n-C16:0CoA) + Diphosphate in the cytosol. C160 Fatty Acid Activation (EC 6.2.1.3), encoded by (HMPREF9702_RS23940 or HMPREF9702_RS22335 or HMPREF9702_RS24885 or HMPREF9702_RS06685 or HMPREF9702_RS26650 or HMPREF9702_RS24725 or HMPREF9702_RS07740 or HMPREF9702_RS24695 or HMPREF9702_RS30440 or WP_016449826.1 or HMPREF9702_RS22670 or HMPREF9702_RS21400 or HMPREF9702_RS26830 or HMPREF9702_RS07200 or HMPREF9702_RS08075 or HMPREF9702_RS23825 or HMPREF9702_RS26785 or HMPREF9702_RS19725 or HMPREF9702_RS20750 or HMPREF9702_RS12970 or HMPREF9702_RS30250 or HMPREF9702_RS04870 or HMPREF9702_RS06380 or HMPREF9702_RS20275 or HMPREF9702_RS12390 or WP_016451850.1 or HMPREF9702_RS24285) or HMPREF9702_RS28495.
- ATP + Coenzyme A + Hexadecenoate (n-C16:1) <=> AMP + Hexadecenoyl-CoA (n-C16:1CoA) + Diphosphate in the cytosol. Fatty-Acid- Coenzyme A Ligase (Hexadecenoate), encoded by HMPREF9702_RS26830 or HMPREF9702_RS23825 or HMPREF9702_RS08075 or HMPREF9702_RS07200 or HMPREF9702_RS21400 or HMPREF9702_RS26785 or HMPREF9702_RS19725 or HMPREF9702_RS20750 or HMPREF9702_RS30250 or HMPREF9702_RS12970 or HMPREF9702_RS24285 or HMPREF9702_RS12390 or WP_016451850.1 or HMPREF9702_RS20275 or HMPREF9702_RS04870 or HMPREF9702_RS06380 or HMPREF9702_RS24885 or HMPREF9702_RS22335 or HMPREF9702_RS23940 or HMPREF9702_RS06685 or HMPREF9702_RS07740 or HMPREF9702_RS24725 or HMPREF9702_RS26650 or HMPREF9702_RS22670 or WP_016449826.1 or HMPREF9702_RS30440 or HMPREF9702_RS24695.
- ATP + Coenzyme A + octadecanoate (n-C18:0) => AMP + Diphosphate + Stearoyl-CoA (n-C18:0CoA) in the cytosol. C180 Fatty Acid Activation (EC 6.2.1.3), encoded by WP_016449826.1 or HMPREF9702_RS30440 or HMPREF9702_RS24695 or HMPREF9702_RS22670 or HMPREF9702_RS24725 or HMPREF9702_RS26650 or HMPREF9702_RS07740 or HMPREF9702_RS06685 or HMPREF9702_RS22335 or HMPREF9702_RS24885 or HMPREF9702_RS23940 or HMPREF9702_RS20275 or HMPREF9702_RS06380 or HMPREF9702_RS04870 or HMPREF9702_RS24285 or WP_016451850.1 or HMPREF9702_RS12390 or HMPREF9702_RS12970 or HMPREF9702_RS30250 or HMPREF9702_RS20750 or HMPREF9702_RS26785 or HMPREF9702_RS19725 or HMPREF9702_RS21400 or HMPREF9702_RS23825 or HMPREF9702_RS26830 or HMPREF9702_RS08075 or HMPREF9702_RS07200.
- ATP + Coenzyme A + octadecenoate (n-C18:1) => AMP + Octadecenoyl-CoA (n-C18:1CoA) + Diphosphate in the cytosol. C181 Fatty Acid Activation (EC 6.2.1.3), encoded by HMPREF9702_RS07740 or HMPREF9702_RS26650 or HMPREF9702_RS24725 or HMPREF9702_RS22670 or HMPREF9702_RS30440 or HMPREF9702_RS24695 or WP_016449826.1 or HMPREF9702_RS23940 or HMPREF9702_RS24885 or HMPREF9702_RS22335 or HMPREF9702_RS06685 or HMPREF9702_RS30250 or HMPREF9702_RS12970 or HMPREF9702_RS12390 or WP_016451850.1 or HMPREF9702_RS24285 or HMPREF9702_RS04870 or HMPREF9702_RS06380 or HMPREF9702_RS20275 or HMPREF9702_RS26830 or HMPREF9702_RS23825 or HMPREF9702_RS08075 or HMPREF9702_RS07200 or HMPREF9702_RS21400 or HMPREF9702_RS26785 or HMPREF9702_RS19725 or HMPREF9702_RS20750.
- ATP + Coenzyme A + Fatty acid (Anteiso-C15:0) <=> fa4coa,Anteiso-C15:0 CoA Anteisopentadecanoyl-CoA + AMP + Diphosphate in the cytosol. fatty-acid--CoA ligase (ANTEISO15) (EC 6.2.1.3), encoded by HMPREF9702_RS07740 or HMPREF9702_RS26650 or HMPREF9702_RS24725 or HMPREF9702_RS22670 or HMPREF9702_RS30440 or HMPREF9702_RS24695 or WP_016449826.1 or HMPREF9702_RS23940 or HMPREF9702_RS22335 or HMPREF9702_RS24885 or HMPREF9702_RS06685 or HMPREF9702_RS30250 or HMPREF9702_RS12970 or HMPREF9702_RS12390 or WP_016451850.1 or HMPREF9702_RS24285 or HMPREF9702_RS06380 or HMPREF9702_RS04870 or HMPREF9702_RS20275 or HMPREF9702_RS07200 or HMPREF9702_RS26830 or HMPREF9702_RS23825 or HMPREF9702_RS08075 or HMPREF9702_RS21400 or HMPREF9702_RS26785 or HMPREF9702_RS19725 or HMPREF9702_RS20750.
- ATP + Coenzyme A + Fatty acid (Anteiso-C17:0) <=> fa12coa,Anteiso-C17:0 CoA Anteisoheptadecanoyl-CoA + AMP + Diphosphate in the cytosol. fatty-acid--CoA ligase (ANTEISO17) (EC 6.2.1.3), encoded by HMPREF9702_RS23940 or HMPREF9702_RS22335 or HMPREF9702_RS24885 or HMPREF9702_RS06685 or HMPREF9702_RS26650 or HMPREF9702_RS24725 or HMPREF9702_RS07740 or HMPREF9702_RS24695 or HMPREF9702_RS30440 or WP_016449826.1 or HMPREF9702_RS22670 or HMPREF9702_RS21400 or HMPREF9702_RS26830 or HMPREF9702_RS07200 or HMPREF9702_RS23825 or HMPREF9702_RS08075 or HMPREF9702_RS26785 or HMPREF9702_RS20750 or HMPREF9702_RS19725 or HMPREF9702_RS12970 or HMPREF9702_RS30250 or HMPREF9702_RS06380 or HMPREF9702_RS04870 or HMPREF9702_RS20275 or HMPREF9702_RS12390 or WP_016451850.1 or HMPREF9702_RS24285.
- ATP + Coenzyme A + Fatty acid (Iso-C14:0) <=> AMP + fa1coa,Iso-C14:0 CoA Isotetradecanoyl-CoA + Diphosphate in the cytosol. fatty-acid--CoA ligase (ISO14) (EC 6.2.1.3), encoded by HMPREF9702_RS04870 or HMPREF9702_RS06380 or HMPREF9702_RS20275 or HMPREF9702_RS12390 or WP_016451850.1 or HMPREF9702_RS24285 or HMPREF9702_RS12970 or HMPREF9702_RS30250 or HMPREF9702_RS20750 or HMPREF9702_RS26785 or HMPREF9702_RS19725 or HMPREF9702_RS21400 or HMPREF9702_RS23825 or HMPREF9702_RS26830 or HMPREF9702_RS07200 or HMPREF9702_RS08075 or HMPREF9702_RS24695 or HMPREF9702_RS30440 or WP_016449826.1 or HMPREF9702_RS22670 or HMPREF9702_RS26650 or HMPREF9702_RS24725 or HMPREF9702_RS07740 or HMPREF9702_RS06685 or HMPREF9702_RS23940 or HMPREF9702_RS22335 or HMPREF9702_RS24885.
- ATP + Coenzyme A + Fatty acid (Iso-C15:0) <=> AMP + fa3coa,Iso-C15:0 CoA Isopentadecanoyl-CoA + Diphosphate in the cytosol. fatty-acid--CoA ligase (ISO15) (EC 6.2.1.3), encoded by HMPREF9702_RS06685 or HMPREF9702_RS22335 or HMPREF9702_RS24885 or HMPREF9702_RS23940 or WP_016449826.1 or HMPREF9702_RS30440 or HMPREF9702_RS24695 or HMPREF9702_RS22670 or HMPREF9702_RS24725 or HMPREF9702_RS26650 or HMPREF9702_RS07740 or HMPREF9702_RS19725 or HMPREF9702_RS26785 or HMPREF9702_RS20750 or HMPREF9702_RS21400 or HMPREF9702_RS26830 or HMPREF9702_RS07200 or HMPREF9702_RS23825 or HMPREF9702_RS08075 or HMPREF9702_RS20275 or HMPREF9702_RS04870 or HMPREF9702_RS06380 or HMPREF9702_RS24285 or WP_016451850.1 or HMPREF9702_RS12390 or HMPREF9702_RS12970 or HMPREF9702_RS30250.
- ATP + Coenzyme A + Fatty acid (iso-C16:0) <=> AMP + fa6coa,Iso-C16:0 CoA Isohexadecanoyl-CoA + Diphosphate in the cytosol. fatty-acid--CoA ligase (ISO16) (EC 6.2.1.3), encoded by HMPREF9702_RS26785 or HMPREF9702_RS20750 or HMPREF9702_RS19725 or HMPREF9702_RS21400 or HMPREF9702_RS26830 or HMPREF9702_RS08075 or HMPREF9702_RS07200 or HMPREF9702_RS23825 or HMPREF9702_RS04870 or HMPREF9702_RS06380 or HMPREF9702_RS20275 or WP_016451850.1 or HMPREF9702_RS12390 or HMPREF9702_RS24285 or HMPREF9702_RS12970 or HMPREF9702_RS30250 or HMPREF9702_RS06685 or HMPREF9702_RS23940 or HMPREF9702_RS24885 or HMPREF9702_RS22335 or HMPREF9702_RS24695 or HMPREF9702_RS30440 or WP_016449826.1 or HMPREF9702_RS22670 or HMPREF9702_RS26650 or HMPREF9702_RS24725 or HMPREF9702_RS07740.
- ATP + Coenzyme A + Fatty acid (Iso-C17:0) <=> AMP + fa11coa, Iso-C17:0 CoA Isoheptadecanoyl-CoA + Diphosphate in the cytosol. fatty-acid--CoA ligase (ISO17) (EC 6.2.1.3), encoded by HMPREF9702_RS21400 or HMPREF9702_RS08075 or HMPREF9702_RS26830 or HMPREF9702_RS07200 or HMPREF9702_RS23825 or HMPREF9702_RS20750 or HMPREF9702_RS26785 or HMPREF9702_RS19725 or HMPREF9702_RS12970 or HMPREF9702_RS30250 or HMPREF9702_RS20275 or HMPREF9702_RS04870 or HMPREF9702_RS06380 or HMPREF9702_RS24285 or HMPREF9702_RS12390 or WP_016451850.1 or HMPREF9702_RS24885 or HMPREF9702_RS22335 or HMPREF9702_RS23940 or HMPREF9702_RS06685 or HMPREF9702_RS24725 or HMPREF9702_RS26650 or HMPREF9702_RS07740 or WP_016449826.1 or HMPREF9702_RS24695 or HMPREF9702_RS30440 or HMPREF9702_RS22670.
- ATP + Coenzyme A + Isobutyrate, 2-Methylpropanoate => AMP + isobutyryl-CoA(4-) + Diphosphate in the cytosol. fatty-acid-CoA ligase (isobutyrate) (EC 6.2.1.3), no gene assigned.
- ATP + Coenzyme A + Isovalerate, 3-Methylbutanoate => AMP + Isovaleryl-CoA + Diphosphate in the cytosol. fatty-acid-CoA ligase (isovalerate) (EC 6.2.1.3), no gene assigned.
- Acetoacetyl-CoA + proton + Nicotinamide adenine dinucleotide - reduced <=> (S)-3-hydroxybutanoyl-CoA(4-) + Nicotinamide adenine dinucleotide in the cytosol. 3-hydroxyacyl-CoA dehydrogenase (acetoacetyl-CoA) (EC 1.1.1.35), encoded by ((WP_016451777.1 or HMPREF9702_RS19090 or HMPREF9702_RS29225 or WP_016451809.1 or WP_016452907.1 or HMPREF9702_RS29410 or HMPREF9702_RS22325 or HMPREF9702_RS19350 or HMPREF9702_RS18135) and unknown gene) or (WP_016451809.1 or HMPREF9702_RS29225 or WP_016451777.1 or HMPREF9702_RS19090 or HMPREF9702_RS18135 or HMPREF9702_RS19350 or HMPREF9702_RS22325 or WP_016452907.1 or HMPREF9702_RS29410).
- 3-Oxohexanoyl-CoA + proton + Nicotinamide adenine dinucleotide - reduced <=> (S)-3-Hydroxyhexanoyl-CoA + Nicotinamide adenine dinucleotide in the cytosol. 3-hydroxyacyl-CoA dehydrogenase (3-oxohexanoyl-CoA) (EC 1.1.1.35), encoded by (unknown gene and (WP_016452907.1 or HMPREF9702_RS29410 or HMPREF9702_RS22325 or HMPREF9702_RS19350 or HMPREF9702_RS18135 or WP_016451777.1 or HMPREF9702_RS19090 or HMPREF9702_RS29225 or WP_016451809.1)) or (HMPREF9702_RS18135 or HMPREF9702_RS19350 or HMPREF9702_RS22325 or HMPREF9702_RS29410 or WP_016452907.1 or WP_016451809.1 or HMPREF9702_RS29225 or WP_016451777.1 or HMPREF9702_RS19090).
- 3-Oxooctanoyl-CoA + proton + Nicotinamide adenine dinucleotide - reduced <=> (S)-3-Hydroxyoctanoyl-CoA + Nicotinamide adenine dinucleotide in the cytosol. 3-hydroxyacyl-CoA dehydrogenase (3-oxooctanoyl-CoA) (EC 1.1.1.35), encoded by ((HMPREF9702_RS18135 or HMPREF9702_RS29410 or WP_016452907.1 or HMPREF9702_RS22325 or HMPREF9702_RS19350 or WP_016451809.1 or WP_016451777.1 or HMPREF9702_RS19090 or HMPREF9702_RS29225) and unknown gene) or (HMPREF9702_RS18135 or HMPREF9702_RS19350 or HMPREF9702_RS22325 or HMPREF9702_RS29410 or WP_016452907.1 or WP_016451809.1 or HMPREF9702_RS29225 or WP_016451777.1 or HMPREF9702_RS19090).
- (S)-3-Hydroxyoctanoyl-CoA <=> Water + trans-Oct-2-enoyl-CoA in the cytosol. 3-hydroxyacyl-CoA dehydratase (3-hydroxyoctanoyl-CoA) (EC 4.2.1.17), encoded by HMPREF9702_RS25540 or HMPREF9702_RS10735 or HMPREF9702_RS24440 or WP_016447972.1 or HMPREF9702_RS20075 or WP_013804147.1 or HMPREF9702_RS29225 or HMPREF9702_RS26660 or HMPREF9702_RS10785 or HMPREF9702_RS30505 or HMPREF9702_RS19070 or HMPREF9702_RS22745 or HMPREF9702_RS23890 or HMPREF9702_RS19330 or HMPREF9702_RS18115 or WP_013800319.1 or HMPREF9702_RS19350 or HMPREF9702_RS04890 or WP_012206272.1 or HMPREF9702_RS24730 or HMPREF9702_RS19090 or WP_012202133.1.
- proton + Nicotinamide adenine dinucleotide - reduced + trans-Oct-2-enoyl-CoA => Nicotinamide adenine dinucleotide + Octanoyl-CoA (n-C8:0CoA) in the cytosol. acyl-CoA dehydrogenase (octanoyl-CoA), reversed (EC 1.3.8.7, 1.3.8.8), encoded by HMPREF9702_RS15155 or HMPREF9702_RS01955 or HMPREF9702_RS25820 or HMPREF9702_RS24445 or HMPREF9702_RS08080 or HMPREF9702_RS06260 or HMPREF9702_RS22340 or HMPREF9702_RS20245 or HMPREF9702_RS27725 or HMPREF9702_RS22540 or HMPREF9702_RS28545.
- 3-Oxodecanoyl-CoA + proton + Nicotinamide adenine dinucleotide - reduced <=> (S)-3-Hydroxydecanoyl-CoA + Nicotinamide adenine dinucleotide in the cytosol. 3-hydroxyacyl-CoA dehydrogenase (3-oxodecanoyl-CoA) (EC 1.1.1.35), encoded by ((WP_016451809.1 or WP_016451777.1 or HMPREF9702_RS19090 or HMPREF9702_RS29225 or HMPREF9702_RS18135 or HMPREF9702_RS29410 or WP_016452907.1 or HMPREF9702_RS22325 or HMPREF9702_RS19350) and unknown gene) or (HMPREF9702_RS19350 or HMPREF9702_RS22325 or WP_016452907.1 or HMPREF9702_RS29410 or HMPREF9702_RS18135 or HMPREF9702_RS29225 or WP_016451777.1 or HMPREF9702_RS19090 or WP_016451809.1).
- (S)-3-Hydroxydecanoyl-CoA <=> trans-Dec-2-enoyl-CoA + Water in the cytosol. 3-hydroxyacyl-CoA dehydratase (3-hydroxydecanoyl-CoA) (EC 4.2.1.17), encoded by HMPREF9702_RS04890 or HMPREF9702_RS19350 or WP_013800319.1 or HMPREF9702_RS23890 or HMPREF9702_RS22745 or HMPREF9702_RS18115 or HMPREF9702_RS19330 or HMPREF9702_RS19070 or HMPREF9702_RS30505 or HMPREF9702_RS10785 or WP_012202133.1 or HMPREF9702_RS19090 or HMPREF9702_RS24730 or WP_012206272.1 or WP_016447972.1 or HMPREF9702_RS24440 or HMPREF9702_RS10735 or HMPREF9702_RS25540 or HMPREF9702_RS26660 or WP_013804147.1 or HMPREF9702_RS29225 or HMPREF9702_RS20075.
- trans-Dec-2-enoyl-CoA + proton + Nicotinamide adenine dinucleotide - reduced => Decanoyl-CoA (n-C10:0CoA) + Nicotinamide adenine dinucleotide in the cytosol. acyl-CoA dehydrogenase (decanoyl-CoA), reversed (EC 1.3.8.7, 1.3.8.8), encoded by HMPREF9702_RS06260 or HMPREF9702_RS22340 or HMPREF9702_RS20245 or HMPREF9702_RS24445 or HMPREF9702_RS08080 or HMPREF9702_RS15155 or HMPREF9702_RS25820 or HMPREF9702_RS01955 or HMPREF9702_RS28545 or HMPREF9702_RS27725 or HMPREF9702_RS22540.
- 3-Oxododecanoyl-CoA + proton + Nicotinamide adenine dinucleotide - reduced <=> (S)-3-Hydroxydodecanoyl-CoA + Nicotinamide adenine dinucleotide in the cytosol. 3-hydroxyacyl-CoA dehydrogenase (3-oxododecanoyl-CoA) (EC 1.1.1.35), encoded by (unknown gene and (HMPREF9702_RS18135 or HMPREF9702_RS19350 or HMPREF9702_RS22325 or HMPREF9702_RS29410 or WP_016452907.1 or WP_016451809.1 or HMPREF9702_RS29225 or WP_016451777.1 or HMPREF9702_RS19090)) or (HMPREF9702_RS19090 or WP_016451777.1 or HMPREF9702_RS29225 or WP_016451809.1 or HMPREF9702_RS29410 or WP_016452907.1 or HMPREF9702_RS19350 or HMPREF9702_RS22325 or HMPREF9702_RS18135).
- (S)-3-Hydroxydodecanoyl-CoA <=> trans-Dodec-2-enoyl-CoA + Water in the cytosol. 3-hydroxyacyl-CoA dehydratase (3-hydroxydodecanoyl-CoA) (EC 4.2.1.17), encoded by HMPREF9702_RS24440 or WP_016447972.1 or HMPREF9702_RS25540 or HMPREF9702_RS10735 or WP_013804147.1 or HMPREF9702_RS29225 or HMPREF9702_RS20075 or HMPREF9702_RS26660 or HMPREF9702_RS19350 or WP_013800319.1 or HMPREF9702_RS04890 or HMPREF9702_RS30505 or HMPREF9702_RS10785 or HMPREF9702_RS23890 or HMPREF9702_RS22745 or HMPREF9702_RS19330 or HMPREF9702_RS18115 or HMPREF9702_RS19070 or HMPREF9702_RS24730 or HMPREF9702_RS19090 or WP_012202133.1 or WP_012206272.1.
- trans-Dodec-2-enoyl-CoA + proton + Nicotinamide adenine dinucleotide - reduced => Dodecanoyl-CoA (n-C12:0CoA) + Nicotinamide adenine dinucleotide in the cytosol. acyl-CoA dehydrogenase (dodecanoyl-CoA), reversed (EC 1.3.8.7, 1.3.8.8), encoded by HMPREF9702_RS20245 or HMPREF9702_RS22340 or HMPREF9702_RS06260 or HMPREF9702_RS01955 or HMPREF9702_RS25820 or HMPREF9702_RS15155 or HMPREF9702_RS08080 or HMPREF9702_RS24445 or HMPREF9702_RS28545 or HMPREF9702_RS22540 or HMPREF9702_RS27725.
- 3-Oxotetradecanoyl-CoA + proton + Nicotinamide adenine dinucleotide - reduced <=> (S)-3-Hydroxytetradecanoyl-CoA + Nicotinamide adenine dinucleotide in the cytosol. 3-hydroxyacyl-CoA dehydrogenase (3-oxotetradecanoyl-CoA) (EC 1.1.1.35), encoded by ((WP_016451809.1 or WP_016451777.1 or HMPREF9702_RS19090 or HMPREF9702_RS29225 or HMPREF9702_RS18135 or WP_016452907.1 or HMPREF9702_RS29410 or HMPREF9702_RS22325 or HMPREF9702_RS19350) and unknown gene) or (WP_016451809.1 or HMPREF9702_RS29225 or WP_016451777.1 or HMPREF9702_RS19090 or HMPREF9702_RS18135 or HMPREF9702_RS22325 or HMPREF9702_RS19350 or HMPREF9702_RS29410 or WP_016452907.1).
- (S)-3-Hydroxytetradecanoyl-CoA <=> Water + trans-Tetradec-2-enoyl-CoA in the cytosol. 3-hydroxyacyl-CoA dehydratase (3-hydroxytetradecanoyl-CoA) (EC 4.2.1.17), encoded by HMPREF9702_RS25540 or HMPREF9702_RS10735 or HMPREF9702_RS24440 or WP_016447972.1 or HMPREF9702_RS29225 or WP_013804147.1 or HMPREF9702_RS20075 or HMPREF9702_RS26660 or HMPREF9702_RS30505 or HMPREF9702_RS10785 or HMPREF9702_RS23890 or HMPREF9702_RS22745 or HMPREF9702_RS19330 or HMPREF9702_RS18115 or HMPREF9702_RS19070 or HMPREF9702_RS19350 or WP_013800319.1 or HMPREF9702_RS04890 or WP_012206272.1 or HMPREF9702_RS24730 or HMPREF9702_RS19090 or WP_012202133.1.
- proton + Nicotinamide adenine dinucleotide - reduced + trans-Tetradec-2-enoyl-CoA => Nicotinamide adenine dinucleotide + Tetradecanoyl-CoA (n-C14:0CoA) in the cytosol. acyl-CoA dehydrogenase (tetradecanoyl-CoA), reversed (EC 1.3.8.7, 1.3.8.8), encoded by HMPREF9702_RS22540 or HMPREF9702_RS27725 or HMPREF9702_RS28545 or HMPREF9702_RS01955 or HMPREF9702_RS25820 or HMPREF9702_RS15155 or HMPREF9702_RS08080 or HMPREF9702_RS24445 or HMPREF9702_RS22340 or HMPREF9702_RS20245 or HMPREF9702_RS06260.
- 3-oxopalmitoyl-CoA(4-) + proton + Nicotinamide adenine dinucleotide - reduced <=> (S)-3-Hydroxyhexadecanoyl-CoA + Nicotinamide adenine dinucleotide in the cytosol. 3-hydroxyacyl-CoA dehydrogenase (3-oxohexadecanoyl-CoA) (EC 1.1.1.35), encoded by (unknown gene and (HMPREF9702_RS19350 or HMPREF9702_RS22325 or HMPREF9702_RS29410 or WP_016452907.1 or HMPREF9702_RS18135 or HMPREF9702_RS29225 or WP_016451777.1 or HMPREF9702_RS19090 or WP_016451809.1)) or (HMPREF9702_RS18135 or WP_016452907.1 or HMPREF9702_RS29410 or HMPREF9702_RS19350 or HMPREF9702_RS22325 or WP_016451809.1 or WP_016451777.1 or HMPREF9702_RS19090 or HMPREF9702_RS29225).
- (S)-3-Hydroxyhexadecanoyl-CoA <=> Water + trans-Hexadec-2-enoyl-CoA in the cytosol. 3-hydroxyacyl-CoA dehydratase (3-hydroxyhexadecanoyl-CoA) (EC 4.2.1.17), encoded by WP_013804147.1 or HMPREF9702_RS29225 or HMPREF9702_RS20075 or HMPREF9702_RS26660 or HMPREF9702_RS24440 or WP_016447972.1 or HMPREF9702_RS25540 or HMPREF9702_RS10735 or HMPREF9702_RS24730 or WP_012202133.1 or HMPREF9702_RS19090 or WP_012206272.1 or HMPREF9702_RS19350 or WP_013800319.1 or HMPREF9702_RS04890 or HMPREF9702_RS30505 or HMPREF9702_RS10785 or HMPREF9702_RS18115 or HMPREF9702_RS23890 or HMPREF9702_RS22745 or HMPREF9702_RS19330 or HMPREF9702_RS19070.
- proton + trans-Hexadec-2-enoyl-CoA + Nicotinamide adenine dinucleotide - reduced => Nicotinamide adenine dinucleotide + Palmitoyl-CoA (n-C16:0CoA) in the cytosol. acyl-CoA dehydrogenase (hexadecanoyl-CoA), irreversible (EC 1.3.8.7, 1.3.8.8), encoded by HMPREF9702_RS08080 or HMPREF9702_RS24445 or HMPREF9702_RS01955 or HMPREF9702_RS25820 or HMPREF9702_RS15155 or HMPREF9702_RS20245 or HMPREF9702_RS22340 or HMPREF9702_RS06260 or HMPREF9702_RS22540 or HMPREF9702_RS27725 or HMPREF9702_RS28545.
- (3S)-3-Hydroxyadipyl-CoA + Nicotinamide adenine dinucleotide => proton + Nicotinamide adenine dinucleotide - reduced + 3-Oxoadipyl-CoA in the cytosol. 3-hydroxyadipyl-CoA dehydrogenase (NADH) (EC 1.1.1.35), encoded by ((WP_016452907.1 or HMPREF9702_RS29410 or HMPREF9702_RS19350 or HMPREF9702_RS22325 or HMPREF9702_RS18135 or WP_016451777.1 or HMPREF9702_RS19090 or HMPREF9702_RS29225 or WP_016451809.1) and unknown gene) or (HMPREF9702_RS22325 or HMPREF9702_RS19350 or HMPREF9702_RS29410 or WP_016452907.1 or HMPREF9702_RS18135 or HMPREF9702_RS29225 or HMPREF9702_RS19090 or WP_016451777.1 or WP_016451809.1).
- arachidyl coenzyme A + Water <=> arachidate + Coenzyme A + proton in the cytosol. Palmitoyl Coenzyme A Hydrolase, encoded by HMPREF9702_RS13050 or WP_013802704.1.
- docosanoylcoa + Water <=> Coenzyme A + Behenic acid + proton in the cytosol. Palmitoyl Coenzyme A Hydrolase, encoded by HMPREF9702_RS11785 or WP_013803440.1.
- Water + tetracosanoyl-CoA (n-C24:0CoA) <=> Coenzyme A + proton + lignocerate in the cytosol. Palmitoyl Coenzyme A Hydrolase (EC 3.1.2.2), encoded by HMPREF9702_RS11785 or WP_013803440.1.
- Water + nervonyl coenzyme A <=> Coenzyme A + proton + nervonate in the cytosol. RE3237, encoded by WP_013803440.1 or HMPREF9702_RS11785.
- 11-cis-eicosenoyl-CoA + Water <=> Eicosenoic acid + Coenzyme A + proton in the cytosol. RE3238, encoded by WP_013803440.1 or HMPREF9702_RS11785.
- cis-13-docosenoyl-CoA + Water <=> Coenzyme A + docosenoic acid (C22:1) + proton in the cytosol. RE3239, encoded by HMPREF9702_RS11785 or WP_013803440.1.
- 3-Oxostearoyl-ACP + proton + Nicotinamide adenine dinucleotide phosphate - reduced => 3-Hydroxystearoyl-ACP + Nicotinamide adenine dinucleotide phosphate in the cytosol. Fatty Acid Synthase Polyunsaturated Fatty Acid Biosynthesis (EC 2.3.1.85), encoded by WP_016451176.1.

Subsystem: Fatty acid synthesis